Lysine biosynthesis in Halalkalicoccus jeotgali B3

Genome GCF_000196895.1 (Euryarchaeota); 9 of 12 orthologous groups present.

- MetL1, Aspartate kinase (COG0527; EC 2.7.2.4): HACJB3_RS00690 (WP_008418987.1, 392 aa)
  L-aspartate + ATP = 4-phospho-L-aspartate + ADP
- Asd, Aspartate-semialdehyde dehydrogenase (COG0136; EC 1.2.1.11): HACJB3_RS06780 (WP_008415085.1, 343 aa)
  L-aspartate 4-semialdehyde + phosphate + NADP(+) = 4-phospho-L-aspartate + NADPH + H(+)
- DapA, 4-hydroxy-tetrahydrodipicolinate synthase (COG0329; EC 4.3.3.7): HACJB3_RS05615 (WP_008414732.1, 295 aa), HACJB3_RS13355 (WP_008416148.1, 303 aa), HACJB3_RS13525 (WP_008416197.1, 298 aa), HACJB3_RS16295 (WP_008414205.1, 295 aa)
  L-aspartate 4-semialdehyde + pyruvate = (2S,4S)-4-hydroxy-2,3,4,5-tetrahydrodipicolinate + H2O + H(+)
- DapB, 4-hydroxy-tetrahydrodipicolinate reductase (COG0289; EC 1.17.1.8): HACJB3_RS13350 (WP_008416146.1, 253 aa)
  (1) (S)-2,3,4,5-tetrahydrodipicolinate + NAD(+) + H2O = (2S,4S)-4-hydroxy-2,3,4,5-tetrahydrodipicolinate + NADH + H(+). (2) (S)-2,3,4,5-tetrahydrodipicolinate + NADP(+) + H2O = (2S,4S)-4-hydroxy-2,3,4,5-tetrahydrodipicolinate + NADPH + H(+)
- DapD, Tetrahydrodipicolinate N-succinyltransferase (COG2171; EC 2.3.1.117): HACJB3_RS13345 (WP_008416145.1, 277 aa)
  (S)-2,3,4,5-tetrahydrodipicolinate + succinyl-CoA + H2O = (S)-2-succinylamino-6-oxoheptanedioate + CoA
- AbgB, N-acetyldiaminopimelate deacetylase (COG1473; EC 3.5.1.47): HACJB3_RS03650 (WP_013199379.1, 426 aa), HACJB3_RS13460 (WP_008416178.1, 424 aa)
  N-acetyl-(2S,6S)-2,6-diaminopimelate + H2O = (2S,6S)-2,6-diaminopimelate + acetate
- DapF, Diaminopimelate epimerase (COG0253; EC 5.1.1.7): HACJB3_RS13335 (WP_008416141.1, 288 aa)
  (2S,6S)-2,6-diaminopimelate = meso-2,6-diaminopimelate
- LysA, Diaminopimelate decarboxylase (COG0019; EC 4.1.1.20): HACJB3_RS13340 (WP_008416143.1, 409 aa)
  meso-2,6-diaminopimelate + H(+) = L-lysine + CO2
- LysX, LysW-2-aminoadipate ligase (COG0189; EC 6.3.2.43): HACJB3_RS00980 (WP_008418862.1, 288 aa), HACJB3_RS08590 (WP_008417386.1, 451 aa), HACJB3_RS14085 (WP_008416368.1, 282 aa)
  [amino-group carrier protein]-C-terminal-L-glutamate + L-2-aminoadipate + ATP = [amino-group carrier protein]-C-terminal-N-(1,4-dicarboxybutan-1-yl)-L-glutamine + ADP + phosphate + H(+)
Not found in this genome: ARO8 (COG1167), Lys2b (COG3320), Saccharopine reductase (COG1748)
